# RNA processing > RNA 3'-end processing > mRNA polyadenylation > Cleavage and Polyadenylation Specificity Factor (CPSF) complex > component CPSF30/Yth1

Organism: Amborella trichopoda
Source: MapMan bin assignment (PLAZA 5.0)

Genes assigned to this bin (1):
- ATR0165G057

Identifier: 16.3.1.2.5
Parent bin: RNA processing > RNA 3'-end processing > mRNA polyadenylation > Cleavage and Polyadenylation Specificity Factor (CPSF) complex
